Lipopolysaccharide biosynthesis in Stieleria bergensis

Class: Bacterial outer membrane biogenesis. Proteins placed by automatic annotation (unreviewed entries).

Member: 3-deoxy-8-phosphooctulonate synthase (EC 2.5.1.55). Genes: kdsA (SV7mr_10750, A0A517SR19)
  D-arabinose 5-phosphate + phosphoenolpyruvate + H2O = 3-deoxy-alpha-D-manno-2-octulosonate-8-phosphate + phosphate [RHEA:14053]
